Organism: Magnetococcus marinus MC-1, genome GCF_000014865.1 (Alphaproteobacteria); 15 of 15 orthologous groups of one pathway present.

- AccA, Acetyl-CoA carboxylase alpha subunit (COG0825; EC 6.4.1.2): MMC1_RS16495 (WP_041641329.1, 322 aa)
- AccB, Biotin carboxyl carrier protein (COG0511): MMC1_RS03415 (WP_011712351.1, 162 aa), MMC1_RS16370 (WP_011714749.1, 594 aa)
- AccC, Biotin carboxylase (COG0439; EC 6.3.4.14): MMC1_RS03410 (WP_011712350.1, 445 aa)
- AccD, Acetyl-CoA carboxylase beta subunit (COG0777; EC 6.4.1.2): MMC1_RS11945 (WP_011713951.1, 314 aa)
- FabD, Malonyl CoA-acyl carrier protein transacylase (COG0331; EC 2.3.1.39): MMC1_RS09560 (WP_011713527.1, 312 aa)
- FabH, 3-oxoacyl-[acyl-carrier-protein] synthase III (COG0332; EC 2.3.1.41;EC 2.3.1.180): MMC1_RS08395 (WP_011713302.1, 346 aa)
- FabG, 3-oxoacyl-[acyl-carrier-protein] reductase (COG1028; EC 1.1.1.100): MMC1_RS01445 (WP_011711974.1, 243 aa), MMC1_RS01720 (WP_011712024.1, 247 aa), MMC1_RS05950 (WP_011712832.1, 247 aa), MMC1_RS08180 (WP_011713262.1, 690 aa), MMC1_RS09555 (WP_011713526.1, 245 aa), MMC1_RS19910 (WP_160162682.1, 363 aa)
- FabA, 3-hydroxymyristoyl/3-hydroxydecanoyl-[acyl carrier protein] dehydratase (COG0764; EC 4.2.1.59): MMC1_RS09435 (WP_011713502.1, 153 aa)
- FabI, Enoyl-[acyl-carrier-protein] reductase (COG0623; EC 1.3.1.9): MMC1_RS18580 (WP_011715159.1, 260 aa)
- FabB, 3-oxoacyl-[acyl-carrier-protein] synthase (COG0304; EC 2.3.1.41): MMC1_RS09545 (WP_011713524.1, 414 aa)
- PaaJ, Acetyl-CoA acetyltransferase (COG0183; EC 2.3.1.9): MMC1_RS05945 (WP_011712831.1, 393 aa), MMC1_RS18245 (WP_011715098.1, 438 aa)
- FadB, 3-hydroxyacyl-CoA dehydrogenase (COG1250; EC 1.1.1.35): MMC1_RS18240 (WP_011715097.1, 717 aa)
- CaiD, Enoyl-CoA hydratase/carnithine racemase (COG1024; EC 4.2.1.17;EC 4.2.1.149): MMC1_RS18240 (WP_011715097.1, 717 aa)
- CaiA, Acyl-CoA dehydrogenase (COG1960; EC 1.3.99.-): MMC1_RS18250 (WP_143711464.1, 780 aa)
- AcpP, Acyl carrier protein (COG0236): MMC1_RS05910 (WP_011712824.1, 86 aa), MMC1_RS09550 (WP_011713525.1, 78 aa)

Pathway or system: Fatty acids biosynthesis.
